Pathway: Nicotinate and nicotinamide metabolism - Entamoeba histolytica
KEGG pathway ehi00760
Organism: Entamoeba histolytica (Eukaryotes > Protists > Amoebozoa > Entamoeba)
Derived from the reference map by orthology, which does not show that the pathway is active here.
Class: Metabolism > Metabolism of cofactors and vitamins

## Reactions
* Nicotinate D-ribonucleotide <=> Deamino-NAD+. ATP + Nicotinate D-ribonucleotide <=> Diphosphate + Deamino-NAD+ (R03005, EC 2.7.7.1, 2.7.7.18). Catalysed by nicotinamide mononucleotide adenylyltransferase: EHI_010950, 130.t00019 (EHI_084990).
* Deamino-NAD+ => NAD+. ATP + Deamino-NAD+ + L-Glutamine + H2O <=> AMP + Diphosphate + NAD+ + L-Glutamate (R00257, EC 6.3.5.1). Catalysed by NAD+ synthase (glutamine-hydrolysing): 131.t00025 (EHI_134830).
* Nicotinate D-ribonucleotide <=> Nicotinate. Nicotinate D-ribonucleotide + Diphosphate + ADP + Orthophosphate <=> Nicotinate + 5-Phospho-alpha-D-ribose 1-diphosphate + ATP + H2O + H+ (R01724, EC 6.3.4.21). Catalysed by nicotinate phosphoribosyltransferase: 25.t00031 (EHI_023260).
* Nicotinate D-ribonucleoside <=> Nicotinate. Nicotinate D-ribonucleoside + Orthophosphate <=> Nicotinate + alpha-D-Ribose 1-phosphate + H+ (R02295, EC 2.4.2.1). Catalysed by purine-nucleoside phosphorylase: 27.t00016 (EHI_130960), 27.t00056 (EHI_130930).
* Deamino-NAD+ => Nicotinate D-ribonucleotide. Deamino-NAD+ + H2O <=> AMP + Nicotinate D-ribonucleotide (R03004, EC 3.6.1.22). Catalysed by NAD+ diphosphatase: 10.t00029 (EHI_050760).
* NAD+ => Nicotinamide D-ribonucleotide. NAD+ + H2O <=> AMP + Nicotinamide D-ribonucleotide (R00103, EC 3.6.1.22). Catalysed by NAD+ diphosphatase: 10.t00029.
* Nicotinamide D-ribonucleotide <=> NAD+. ATP + Nicotinamide D-ribonucleotide <=> Diphosphate + NAD+ (R00137, EC 2.7.7.1, 2.7.7.18). Catalysed by nicotinamide mononucleotide adenylyltransferase: EHI_010950, 130.t00019.
* NAD+ => NADP+. ATP + NAD+ <=> ADP + NADP+ (R00104, EC 2.7.1.23). Catalysed by NAD+ kinase: 2.t00078 (EHI_151920).
* NAD+ => Nicotinamide. NAD+ + Histone N6-acetyl-L-lysine + H2O <=> Nicotinamide + Histone-L-lysine + O-Acetyl-ADP-ribose + H+ (R10633, EC 2.3.1.286). Catalysed by NAD-dependent protein deacetylase sirtuin 2: 2.t00031 (EHI_151300).
* NAD+ => Nicotinamide. NAD+ + Protein N6-acetyl-L-lysine + H2O <=> Nicotinamide + Protein lysine + O-Acetyl-ADP-ribose + H+ (R10634, EC 2.3.1.286). Catalysed by NAD-dependent protein deacetylase sirtuin 2: 2.t00031.
* Nicotinamide-beta-riboside <=> Nicotinamide. Nicotinamide-beta-riboside + Orthophosphate <=> Nicotinamide + alpha-D-Ribose 1-phosphate (R02294, EC 2.4.2.1). Catalysed by purine-nucleoside phosphorylase: 27.t00016, 27.t00056.

## Compounds on the reference map, across all species
NAD+; NADP+; Pyruvate; Succinate; L-Aspartate; Glycerone phosphate; Fumarate; Nicotinamide; Propanoate; Succinate semialdehyde; Nicotinate; 4-Aminobutanoate; Nicotinamide D-ribonucleotide; Nicotine; Deamino-NAD+; 2,3-Dimethylmaleate; 6-Hydroxynicotinate; (S)-6-Hydroxynicotine; 2,5-Dihydroxypyridine; Nicotinate D-ribonucleotide; 6-Hydroxypseudooxynicotine; Maleic acid; Maleamate; Methylitaconate; 1-Methylnicotinamide; 2-Methyleneglutarate; (R)-6-Hydroxynicotine; 2,6-Dihydroxypyridine; Nicotinamide-beta-riboside; 2,3,6-Trihydroxypyridine; (2R,3S)-2,3-Dimethylmalate; Quinolinate; 6-Oxo-1,4,5,6-tetrahydronicotinate; Nicotinurate; Iminoaspartate; Nicotinate D-ribonucleoside; N1-Methyl-2-pyridone-5-carboxamide; N1-Methyl-4-pyridone-5-carboxamide; 1-Methylpyrrolinium; 2,6-Dihydroxynicotinate; 2,6-Dihydroxypseudooxynicotine; 4-Methylaminobutyrate; 2,6-Dihydroxy-N-methylmyosmine; Blue pigment; 2-Formylglutarate; (R)-Nicotine; (S)-2-(Hydroxymethyl)glutarate; N-Formylmaleamic acid; 4-Oxo-1-(3-pyridyl)-1-butanone; 3-Succinoylpyridine; 6-Hydroxy-3-succinoylpyridine; Pseudooxynicotine; 3,3'-Bipyridine-2,2',5,5',6,6'-hexol; 5-(N-Methyl-4,5-dihydro-1H-pyrrol-2-yl)pyridin-2-ol; N-Methylmyosmine

## Related pathways
* Alanine, aspartate and glutamate metabolism; Tryptophan metabolism; Pyruvate metabolism
